MapMan bin: Protein modification > cysteine disulfide formation > chloroplast > protein disulfide isomerase (LQY1)
Species: Aquilegia oxysepala
Database: MapMan bin assignment (PLAZA 5.0)
Identifier: 18.12.2.2
Parent bin: Protein modification > cysteine disulfide formation > chloroplast

Genes assigned to this bin (1):
- Aqoxy5G01769
